Organism: Solanum lycopersicum
Source: MapMan bin assignment (MapMan store resource 539)

Subunit NRP-ABCDE6 (1):
LOC101259186

Subunit NRP-ABCDE8 (2):
- LOC101254169 (DNA-directed RNA polymerases II and V subunit 8A)
- LOC101256121 (putative beta-glucosidase 6)

Subunit NRP-ABCDE10 (1):
LOC101251196

Subunit NRP-ABCDE12 (1):
Solyc10g007650

MapMan bin: RNA biosynthesis > DNA-dependent RNA polymerase complexes > RNA polymerase I/II/III/IV/V shared components
Identifier: 15.1.6
Parent bin: RNA biosynthesis > DNA-dependent RNA polymerase complexes
Child terms with annotated genes: RNA biosynthesis > DNA-dependent RNA polymerase complexes > RNA polymerase I/II/III/IV/V shared components > subunit NRP-ABCDE6 (1); RNA biosynthesis > DNA-dependent RNA polymerase complexes > RNA polymerase I/II/III/IV/V shared components > subunit NRP-ABCDE8 (2); RNA biosynthesis > DNA-dependent RNA polymerase complexes > RNA polymerase I/II/III/IV/V shared components > subunit NRP-ABCDE10 (1); RNA biosynthesis > DNA-dependent RNA polymerase complexes > RNA polymerase I/II/III/IV/V shared components > subunit NRP-ABCDE12 (1)
